Pathway: Fructose and mannose metabolism - Thiomicrorhabdus xiamenensis
KEGG pathway txa00051
Organism: Thiomicrorhabdus xiamenensis (Prokaryotes > Bacteria > other Gammaproteobacteria > Thiomicrorhabdus)
Projected from a reference pathway through KEGG orthologs, so not all of it need apply to this organism.
Class: Metabolism > Carbohydrate metabolism

Reactions:
D-Mannose 6-phosphate <=> D-Mannose 1-phosphate (R01818, EC 5.4.2.8). Catalysed by phosphomannomutase / phosphoglucomutase: HQN79_09625.
D-Fructose => D-Fructose 6-phosphate. ATP + D-Fructose <=> ADP + D-Fructose 6-phosphate (R00760, EC 2.7.1.4). Catalysed by fructokinase: HQN79_05075, HQN79_07960.
D-Fructose 6-phosphate => D-Fructose 1,6-bisphosphate. ATP + D-Fructose 6-phosphate <=> ADP + D-Fructose 1,6-bisphosphate (R00756, EC 2.7.1.11). Catalysed by ATP-dependent phosphofructokinase / diphosphate-dependent phosphofructokinase: HQN79_07830.
D-Fructose 1,6-bisphosphate => D-Fructose 6-phosphate. D-Fructose 1,6-bisphosphate + H2O <=> D-Fructose 6-phosphate + Orthophosphate (R00762, EC 3.1.3.11). Catalysed by fructose-1,6-bisphosphatase I: HQN79_08515.
D-Fructose 6-phosphate <=> D-Fructose 1,6-bisphosphate. Diphosphate + D-Fructose 6-phosphate <=> Orthophosphate + D-Fructose 1,6-bisphosphate (R00764, EC 2.7.1.90). Catalysed by ATP-dependent phosphofructokinase / diphosphate-dependent phosphofructokinase: HQN79_07830.
D-Fructose 1,6-bisphosphate <=> D-Glyceraldehyde 3-phosphate. D-Fructose 1,6-bisphosphate <=> Glycerone phosphate + D-Glyceraldehyde 3-phosphate (R01068, EC 4.1.2.13). Catalysed by fructose-bisphosphate aldolase, class II: HQN79_10840.
D-Glyceraldehyde 3-phosphate <=> Glycerone phosphate (R01015, EC 5.3.1.1). Catalysed by triosephosphate isomerase (TIM): HQN79_04440.
D-Fructose => D-Fructose 1-phosphate. ATP + D-Fructose <=> ADP + D-Fructose 1-phosphate (R00866, EC 2.7.1.3). Catalysed by ketohexokinase: HQN79_08485.
D-Fructose 1-phosphate <=> Glycerone phosphate + D-Glyceraldehyde (R02568, EC 4.1.2.13). Catalysed by fructose-bisphosphate aldolase, class II: HQN79_10840.
2-(alpha-D-Mannosyl)-3-phosphoglycerate => 2-O-(alpha-D-Mannosyl)-D-glycerate. 2-(alpha-D-Mannosyl)-3-phosphoglycerate + H2O <=> 2-O-(alpha-D-Mannosyl)-D-glycerate + Orthophosphate (R05790, EC 3.1.3.70). Catalysed by mannosyl-3-phosphoglycerate phosphatase: HQN79_11005.
D-Mannitol 1-phosphate <=> Mannitol. D-Mannitol 1-phosphate + H2O <=> Mannitol + Orthophosphate (R02167, EC 3.1.3.22). Catalysed by mannitol-1-/sugar-/sorbitol-6-/2-deoxyglucose-6-phosphatase: hxpB (HQN79_06915).
